# ABC transporters - Methylobacterium radiotolerans
KEGG pathway mrd02010
Organism: Methylobacterium radiotolerans (Prokaryotes > Bacteria > Alphaproteobacteria > Methylobacterium)
Projected from a reference pathway through KEGG orthologs, so not all of it need apply to this organism.
Class: Environmental Information Processing > Membrane transport

The ATP-binding cassette (ABC) transporters form one of the largest known protein families, and are widespread in bacteria, archaea, and eukaryotes. They couple ATP hydrolysis to active transport of a wide variety of substrates such as ions, sugars, lipids, sterols, peptides, proteins, and drugs. The structure of a prokaryotic ABC transporter usually consists of three components; typically two integral membrane proteins each having six transmembrane segments, two peripheral proteins that bind and hydrolyze ATP, and a periplasmic (or lipoprotein) substrate-binding protein. Many of the genes for the three components form operons as in fact observed in many bacterial and archaeal genomes. On the other hand, in a typical eukaryotic ABC transporter, the membrane spanning protein and the ATP-binding protein are fused, forming a multi-domain protein with the membrane-spanning domain (MSD) and the nucleotide-binding domain (NBD).

## Interactions and regulation (reference wiring, genes placed by orthology)
- Key: -> activation, -| inhibition, => induced expression, =| repressed expression, --- binding, -+- dissociation, ..> indirect effect, -/- lost interaction, ... state change.
- Sulfate/Thiosulfate is linked to the complex of Mrad2831_1099 [cysA] + Mrad2831_1098 [cysW] + Mrad2831_1097 [cysU] (relation type not given)
- Orthophosphate is linked to the complex of Mrad2831_2341 [pstB] + Mrad2831_2342 [pstA] + Mrad2831_2343 [pstC] + Mrad2831_0218 [pstS]/Mrad2831_2344 [pstS] (relation type not given)
- Tungstate is linked to the complex of Mrad2831_6166 [tupC] + Mrad2831_6167 [tupB] + Mrad2831_6165 [tupA] (relation type not given)
- Orthophosphoric monoester is linked to the complex of Mrad2831_1497 [phnC]/Mrad2831_3862 [phnC]/Mrad2831_4575 [phnC] + Mrad2831_1498 [phnE] group (Mrad2831_1498 [phnE], Mrad2831_3859 [phnE], Mrad2831_3860 [phnE], Mrad2831_4576 [phnE], Mrad2831_4577 [phnE]) + Mrad2831_1496 [phnD]/Mrad2831_3861 [phnD]/Mrad2831_4574 [phnD] (relation type not given)
- Capsular polysaccharide is linked to the complex of Mrad2831_1205 [kpsM]/Mrad2831_6193 [kpsM] + Mrad2831_5580 [kpsT] + Mrad2831_2087 [kpsE]/Mrad2831_5053 [kpsE]/Mrad2831_5579 [kpsE] (relation type not given)
- Lipopolysaccharide is linked to the complex of Mrad2831_4620 [wzt] + Mrad2831_4621 [wzm] (relation type not given)
- Taurine is linked to the complex of Mrad2831_1764 [tauB] + Mrad2831_1763 [tauC]/Mrad2831_6162 [tauC] + Mrad2831_1765 [tauA]/Mrad2831_6160 [tauA] (relation type not given)
- Alkanesulfonate is linked to the complex of Mrad2831_1339 [ssuB] group (Mrad2831_1339 [ssuB], Mrad2831_3339 [ssuB], Mrad2831_4372 [ssuB], Mrad2831_4837 [ssuB], Mrad2831_6155 [ssuB]) + Mrad2831_1338 [ssuC] group (Mrad2831_1338 [ssuC], Mrad2831_3338 [ssuC], Mrad2831_4373 [ssuC], Mrad2831_4838 [ssuC], Mrad2831_6154 [ssuC]) + Mrad2831_1150 [ssuA] group (Mrad2831_1150 [ssuA], Mrad2831_1336 [ssuA], Mrad2831_1337 [ssuA], Mrad2831_1606 [ssuA], Mrad2831_3259 [ssuA], Mrad2831_3337 [ssuA], Mrad2831_4061 [ssuA], Mrad2831_4839 [ssuA], Mrad2831_4842 [ssuA], Mrad2831_5870 [ssuA], Mrad2831_5982 [ssuA], Mrad2831_5990 [ssuA], Mrad2831_6153 [ssuA]) (relation type not given)
- L-Glutamate/L-Aspartate is linked to the complex of Mrad2831_2258 [gltL] + Mrad2831_2256 [gltJ] + Mrad2831_2257 [gltK] + Mrad2831_0008 [gltI] group (Mrad2831_0008 [gltI], Mrad2831_2255 [gltI], Mrad2831_3563 [gltI], Mrad2831_4738 [gltI]) (relation type not given)
- Fe3+ is linked to the complex of Mrad2831_6287 [afuC] + Mrad2831_6289 [afuB] + Mrad2831_6288 [afuA] (relation type not given)
- Molybdate is linked to the complex of Mrad2831_2328 [modC] + Mrad2831_2330 [modB] + Mrad2831_2331 [modA]/Mrad2831_3414 [modA] (relation type not given)
- L-Cystine is linked to the complex of Mrad2831_4922 [tcyC] + Mrad2831_4923 [tcyB] + Mrad2831_4924 [tcyA] (relation type not given)
- Lipoprotein is linked to the complex of Mrad2831_2039 [lolD] + Mrad2831_2040 [lolC_E_F] (relation type not given)
- Putrescine is linked to the complex of Mrad2831_2871 [potI] + Mrad2831_2873 [potG] + Mrad2831_0935 [potF] + Mrad2831_2872 [potH] (relation type not given)
- Lipopolysaccharide is linked to the complex of Mrad2831_5470 [lptB] + Mrad2831_0555 [lptG] + Mrad2831_0556 [lptF] (relation type not given)
- Heme is linked to the complex of Mrad2831_5768 [ccmA] + Mrad2831_5769 [ccmB] + Mrad2831_5342 [ccmC] (relation type not given)
- Maltose/Maltodextrin is linked to Mrad2831_2893 [msmX] (relation type not given)
- Betaine/Choline/L-Proline is linked to the complex of Mrad2831_2492 [proV] + Mrad2831_2491 [proW] + Mrad2831_2490 [proX] (relation type not given)
- Betaine/Choline/L-Proline is linked to the complex of Mrad2831_4888 [opuA] + Mrad2831_4887 [opuBD]/Mrad2831_4889 [opuBD] + Mrad2831_4890 [opuC] (relation type not given)
- Galactose oligosaccharide/Cyclomaltodextrin/Maltodextrin is linked to Mrad2831_2893 [msmX] (relation type not given)
- L-Valine/L-Leucine/L-Isoleucine is linked to the complex of Mrad2831_2899 [livG] group (Mrad2831_2899 [livG], Mrad2831_3305 [livG], Mrad2831_0056 [livF], Mrad2831_0296 [livF], Mrad2831_1434 [livF], Mrad2831_2252 [livF], Mrad2831_5837 [livF], Mrad2831_5861 [livF], Mrad2831_6017 [livF]) + Mrad2831_0297 [livG] group (Mrad2831_0297 [livG], Mrad2831_2899 [livG], Mrad2831_3305 [livG], Mrad2831_6016 [livG], Mrad2831_0055 [livG], Mrad2831_1438 [livG], Mrad2831_2251 [livG], Mrad2831_5836 [livG], Mrad2831_5860 [livG], Mrad2831_6107 [livG]) + Mrad2831_0059 [livM] group (Mrad2831_0059 [livM], Mrad2831_0297 [livG], Mrad2831_1436 [livM], Mrad2831_1817 [livM], Mrad2831_2250 [livM], Mrad2831_2899 [livG], Mrad2831_3305 [livG], Mrad2831_5835 [livM], Mrad2831_5859 [livM], Mrad2831_6016 [livG]) + Mrad2831_0058 [livH] group (Mrad2831_0058 [livH], Mrad2831_0298 [livH], Mrad2831_1437 [livH], Mrad2831_1816 [livH], Mrad2831_2249 [livH], Mrad2831_2900 [livH], Mrad2831_3304 [livH], Mrad2831_5834 [livH], Mrad2831_5858 [livH], Mrad2831_6015 [livH]) + Mrad2831_0057 [livK] group (Mrad2831_0057 [livK], Mrad2831_0299 [livK], Mrad2831_0329 [livK], Mrad2831_1435 [livK], Mrad2831_1774 [livK], Mrad2831_1815 [livK], Mrad2831_1936 [livK], Mrad2831_2254 [livK], Mrad2831_2901 [livK], Mrad2831_2965 [livK], Mrad2831_3303 [livK], Mrad2831_3403 [livK], Mrad2831_3766 [livK], Mrad2831_3789 [livK], Mrad2831_4022 [livK], Mrad2831_4419 [livK], Mrad2831_5833 [livK], Mrad2831_5857 [livK], Mrad2831_6014 [livK]) (relation type not given)
- Melibiose/Raffinose/Isomaltotriose is linked to Mrad2831_2893 [msmX] (relation type not given)
- Mannitol/D-Sorbitol is linked to Mrad2831_2893 [msmX] (relation type not given)
- D-Methionine is linked to the complex of Mrad2831_4225 [metN] + Mrad2831_4226 [metI] + Mrad2831_4224 [metQ]/Mrad2831_5369 [metQ] (relation type not given)
- Urea is linked to the complex of Mrad2831_1447 [urtE] group (Mrad2831_1447 [urtE], Mrad2831_3318 [urtE], Mrad2831_4425 [urtE], Mrad2831_5508 [urtE]) + Mrad2831_1446 [urtD]/Mrad2831_3319 [urtD]/Mrad2831_5509 [urtD] + Mrad2831_1445 [urtC] group (Mrad2831_1445 [urtC], Mrad2831_3320 [urtC], Mrad2831_4424 [urtC], Mrad2831_5510 [urtC]) + Mrad2831_1444 [urtB] group (Mrad2831_1444 [urtB], Mrad2831_3321 [urtB], Mrad2831_4423 [urtB], Mrad2831_5511 [urtB]) + Mrad2831_1443 [urtA] group (Mrad2831_1443 [urtA], Mrad2831_3322 [urtA], Mrad2831_4422 [urtA], Mrad2831_5512 [urtA], Mrad2831_6186 [urtA]) (relation type not given)
- Sucrose/Maltose/alpha,alpha-Trehalose is linked to Mrad2831_2893 [msmX] (relation type not given)
- Oligopeptide is linked to the complex of Mrad2831_2887 [oppC] + Mrad2831_2886 [oppB] + Mrad2831_2885 [oppA] (relation type not given)
- Dipeptide/Heme/5-Aminolevulinate is linked to Mrad2831_3283 [dppA] (relation type not given)
- Glutathione is linked to the complex of Mrad2831_3244 [gsiA] + Mrad2831_3241 [gsiD] + Mrad2831_3242 [gsiC] + Mrad2831_3243 [gsiB] (relation type not given)
- Nickel(2+) is linked to the complex of Mrad2831_6072 [nikE] + Mrad2831_6073 [nikD] + Mrad2831_6074 [nikC] + Mrad2831_6075 [nikB] + Mrad2831_6076 [nikA] (relation type not given)
- Cellobiose is linked to Mrad2831_2893 [msmX] (relation type not given)
- alpha-1,5-L-Arabinobiose/alpha-1,5-L-Arabinotriose/alpha-1,5-L-Arabinotetraose is linked to Mrad2831_2893 [msmX] (relation type not given)
- Chitobiose is linked to Mrad2831_2893 [msmX] (relation type not given)
- Phospholipid is linked to the complex of Mrad2831_1953 [mlaF] + Mrad2831_1952 [mlaE] + Mrad2831_0975 [mlaC] + Mrad2831_1954 [mlaD] (relation type not given)
- D-Glucose/D-Mannose is linked to Mrad2831_2893 [msmX] (relation type not given)
- sn-Glycerol 3-phosphate is linked to Mrad2831_3282 [ugpB] (relation type not given)
- myo-Inositol is linked to Mrad2831_0195 [inositol transport system substrate-binding protein] (relation type not given)

## Genes
- Mrad2831_1096: sulfate ABC transporter, periplasmic sulfate-binding protein [K23163]
- Mrad2831_1097: sulfate ABC transporter, inner membrane subunit CysT [K02046]
- Mrad2831_1098: sulfate ABC transporter, inner membrane subunit CysW [K02047]
- Mrad2831_1099: ABC transporter related [K02045; EC 7.3.2.3]
- Mrad2831_6165: extracellular solute-binding protein family 1 [K05772]
- Mrad2831_6167: binding-protein-dependent transport systems inner membrane component [K05773]
- Mrad2831_6166: ABC transporter related [K06857; EC 7.3.2.6]
- Mrad2831_1765: taurine ABC transporter, periplasmic binding protein [K15551]
- Mrad2831_6160: aliphatic sulfonates family ABC transporter, periplsmic ligand-binding protein [K15551]
- Mrad2831_1763: binding-protein-dependent transport systems inner membrane component [K15552]
- Mrad2831_6162: binding-protein-dependent transport systems inner membrane component [K15552]
- Mrad2831_1764: ABC transporter related [K10831; EC 7.6.2.7]
- Mrad2831_1150: aliphatic sulfonates family ABC transporter, periplsmic ligand-binding protein [K15553]
- Mrad2831_1336: aliphatic sulfonates family ABC transporter, periplsmic ligand-binding protein [K15553]
- Mrad2831_1337: aliphatic sulfonates family ABC transporter, periplsmic ligand-binding protein [K15553]
- Mrad2831_1606: NLPA lipoprotein [K15553]
- Mrad2831_3259: putative periplasmic substrate-binding transmembrane protein [K15553]
- Mrad2831_3337: aliphatic sulfonates family ABC transporter, periplsmic ligand-binding protein [K15553]
- Mrad2831_4061: aliphatic sulfonates family ABC transporter, periplsmic ligand-binding protein [K15553]
- Mrad2831_4839: ABC transporter substrate-binding protein [K15553]
- Mrad2831_4842: aliphatic sulfonates family ABC transporter, periplsmic ligand-binding protein [K15553]
- Mrad2831_5870: aliphatic sulfonates family ABC transporter, periplsmic ligand-binding protein [K15553]
- Mrad2831_5982: ABC nitrate/sulfonate/bicarbonate transporter family, periplasmic substrate-binding protein [K15553]
- Mrad2831_5990: ABC nitrate/sulfonate/bicarbonate transporter family, periplasmic substrate-binding protein [K15553]
- Mrad2831_6153: ABC transporter substrate-binding protein [K15553]
- Mrad2831_1338: binding-protein-dependent transport systems inner membrane component [K15554]
- Mrad2831_3338: binding-protein-dependent transport systems inner membrane component [K15554]
- Mrad2831_4373: binding-protein-dependent transport systems inner membrane component [K15554]
- Mrad2831_4838: binding-protein-dependent transport systems inner membrane component [K15554]
- Mrad2831_6154: binding-protein-dependent transport systems inner membrane component [K15554]
- Mrad2831_1339: ABC transporter related [K15555; EC 7.6.2.14]
- Mrad2831_3339: ABC transporter related [K15555; EC 7.6.2.14]
- Mrad2831_4372: ABC transporter related [K15555; EC 7.6.2.14]
- Mrad2831_4837: ABC transporter related [K15555; EC 7.6.2.14]
- Mrad2831_6155: ABC transporter related [K15555; EC 7.6.2.14]
- Mrad2831_2331: molybdenum ABC transporter, periplasmic molybdate-binding protein [K02020]
- Mrad2831_3414: conserved hypothetical protein [K02020]
- Mrad2831_2330: molybdate ABC transporter, inner membrane subunit [K02018]
- Mrad2831_2328: molybdate ABC transporter, ATPase subunit [K02017; EC 7.3.2.5]
- Mrad2831_6288: extracellular solute-binding protein family 1 [K02012]
- Mrad2831_6289: binding-protein-dependent transport systems inner membrane component [K02011]
- Mrad2831_6287: ABC transporter related [K02010; EC 7.2.2.7]
- Mrad2831_0935: extracellular solute-binding protein family 1 [K11073]
- Mrad2831_2871: Ornithine carbamoyltransferase [K11074]
- Mrad2831_2872: binding-protein-dependent transport systems inner membrane component [K11075]
- Mrad2831_2873: ABC transporter related [K11076; EC 7.6.2.16]
- Mrad2831_2490: Substrate-binding region of ABC-type glycine betaine transport system [K02002]
- Mrad2831_2491: binding-protein-dependent transport systems inner membrane component [K02001]
- Mrad2831_2492: glycine betaine/L-proline ABC transporter, ATPase subunit [K02000; EC 7.6.2.9]
- Mrad2831_4890: Substrate-binding region of ABC-type glycine betaine transport system [K05845]
- Mrad2831_4887: binding-protein-dependent transport systems inner membrane component [K05846]
- Mrad2831_4889: binding-protein-dependent transport systems inner membrane component [K05846]
- Mrad2831_4888: ABC transporter related [K05847; EC 7.6.2.9]
- Mrad2831_2893: ABC transporter related [K10112; EC 7.5.2.-]
- Mrad2831_0615: multiple sugar-binding periplasmic receptor ChvE precursor [K10546]
- Mrad2831_0613: Monosaccharide-transporting ATPase [K10547]
- Mrad2831_0614: ABC transporter related [K10548; EC 7.5.2.-]
- Mrad2831_0975: toluene tolerance family protein [K07323]
- Mrad2831_1954: Mammalian cell entry related domain protein [K02067]
- Mrad2831_1952: protein of unknown function DUF140 [K02066]
- Mrad2831_1953: ABC transporter related [K02065]
- Mrad2831_0195: sugar ABC transporter, periplasmic sugar-binding protein [K17213]
- Mrad2831_3282: extracellular solute-binding protein family 1 [K05813]
- Mrad2831_0218: conserved hypothetical protein [K02040]
- Mrad2831_2344: phosphate ABC transporter, periplasmic phosphate-binding protein [K02040]
- Mrad2831_2343: phosphate ABC transporter, inner membrane subunit PstC [K02037]
- Mrad2831_2342: phosphate ABC transporter, inner membrane subunit PstA [K02038]
- Mrad2831_2341: phosphate ABC transporter, ATPase subunit [K02036; EC 7.3.2.1]
- Mrad2831_1496: phosphonate ABC transporter, periplasmic phosphonate-binding protein [K02044]
- Mrad2831_3861: phosphonate ABC transporter, periplasmic phosphonate binding protein [K02044]
- Mrad2831_4574: phosphonate ABC transporter, periplasmic phosphonate-binding protein [K02044]
- Mrad2831_1498: binding-protein-dependent transport systems inner membrane component [K02042]
- Mrad2831_3859: phosphonate ABC transporter, inner membrane subunit [K02042]
- Mrad2831_3860: phosphonate ABC transporter, inner membrane subunit [K02042]
- Mrad2831_4576: phosphonate ABC transporter, inner membrane subunit [K02042]
- Mrad2831_4577: phosphonate ABC transporter, inner membrane subunit [K02042]
- Mrad2831_1497: ABC transporter related [K02041; EC 7.3.2.2]
- Mrad2831_3862: phosphonate ABC transporter, ATPase subunit [K02041; EC 7.3.2.2]
- Mrad2831_4575: phosphonate ABC transporter, ATPase subunit [K02041; EC 7.3.2.2]
- Mrad2831_0008: extracellular solute-binding protein family 3 [K10001]
- Mrad2831_2255: extracellular solute-binding protein family 3 [K10001]
- Mrad2831_3563: extracellular solute-binding protein family 3 [K10001]
- Mrad2831_4738: extracellular solute-binding protein family 3 [K10001]
- Mrad2831_2257: polar amino acid ABC transporter, inner membrane subunit [K10002]
- Mrad2831_2256: polar amino acid ABC transporter, inner membrane subunit [K10003]
- Mrad2831_2258: ABC transporter related [K10004; EC 7.4.2.1]
- Mrad2831_4924: extracellular solute-binding protein family 3 [K02424]
- Mrad2831_4923: polar amino acid ABC transporter, inner membrane subunit [K10009]
- Mrad2831_4922: ABC transporter related [K10010; EC 7.4.2.1]
- Mrad2831_0057: extracellular ligand-binding receptor [K01999]
- Mrad2831_0299: Extracellular ligand-binding receptor [K01999]
- Mrad2831_0329: putative ABC transport protein substrate-binding component [K01999]
- Mrad2831_1435: conserved hypothetical protein [K01999]
- Mrad2831_1774: Extracellular ligand-binding receptor [K01999]
- Mrad2831_1815: Extracellular ligand-binding receptor [K01999]
- Mrad2831_1936: extracellular ligand-binding receptor [K01999]
- Mrad2831_2254: Extracellular ligand-binding receptor [K01999]
- Mrad2831_2901: Extracellular ligand-binding receptor [K01999]
- Mrad2831_2965: Extracellular ligand-binding receptor [K01999]
- Mrad2831_3303: Extracellular ligand-binding receptor [K01999]
- Mrad2831_3403: Extracellular ligand-binding receptor [K01999]
- Mrad2831_3766: Extracellular ligand-binding receptor [K01999]
- Mrad2831_3789: Leu/Ile/Val-binding protein family [K01999]
- Mrad2831_4022: Extracellular ligand-binding receptor [K01999]
- Mrad2831_4419: putative amidase expression-regulating protein [K01999]
- Mrad2831_5833: Extracellular ligand-binding receptor [K01999]
- Mrad2831_5857: Extracellular ligand-binding receptor [K01999]
- Mrad2831_6014: Extracellular ligand-binding receptor [K01999]
- Mrad2831_0058: inner-membrane translocator [K01997]
- Mrad2831_0298: inner-membrane translocator [K01997]
- Mrad2831_1437: inner-membrane translocator [K01997]
- Mrad2831_1816: inner-membrane translocator [K01997]
- Mrad2831_2249: inner-membrane translocator [K01997]
- Mrad2831_2900: inner-membrane translocator [K01997]
- Mrad2831_3304: inner-membrane translocator [K01997]
- Mrad2831_5834: inner-membrane translocator [K01997]
- Mrad2831_5858: inner-membrane translocator [K01997]
- Mrad2831_6015: inner-membrane translocator [K01997]
- Mrad2831_0059: inner-membrane translocator [K01998]
- Mrad2831_0297: ABC transporter related [K01995, K01998]
- Mrad2831_1436: inner-membrane translocator [K01998]
- Mrad2831_1817: inner-membrane translocator [K01998]
- Mrad2831_2250: inner-membrane translocator [K01998]
- Mrad2831_2899: ABC transporter related [K01995, K01996, K01998]
- Mrad2831_3305: ABC transporter related [K01995, K01996, K01998]
- Mrad2831_5835: inner-membrane translocator [K01998]
- Mrad2831_5859: inner-membrane translocator [K01998]
- Mrad2831_6016: ABC transporter related [K01995, K01998]
- Mrad2831_0055: ABC transporter related [K01995]
- Mrad2831_1438: ABC transporter related [K01995]
- Mrad2831_2251: ABC transporter related [K01995]
- Mrad2831_5836: ABC transporter related [K01995]
- Mrad2831_5860: ABC transporter related [K01995]
- Mrad2831_6107: ABC transporter related [K01995]
- Mrad2831_0056: ABC transporter related [K01996]
- Mrad2831_0296: ABC transporter related [K01996]
- Mrad2831_1434: ABC transporter related [K01996]
- Mrad2831_2252: ABC transporter related [K01996]
- Mrad2831_5837: ABC transporter related [K01996]
- Mrad2831_5861: ABC transporter related [K01996]
- Mrad2831_6017: ABC transporter related [K01996]
- Mrad2831_4224: NLPA lipoprotein [K02073]
- Mrad2831_5369: lipoprotein, YaeC family [K02073]
- Mrad2831_4226: binding-protein-dependent transport systems inner membrane component [K02072]
- Mrad2831_4225: ABC transporter related [K02071]
- Mrad2831_1443: putative UreA short-chain amide or branched-chain amino acid uptake ABC transporter periplasmic solute-binding protein precursor [K11959]
- Mrad2831_3322: putative UreA/short-chain amide transport system substrate-binding protein precursor [K11959]
- Mrad2831_4422: Extracellular ligand-binding receptor [K11959]
- Mrad2831_5512: ABC transporter substrate-binding protein [K11959]
- Mrad2831_6186: urea ABC transporter, urea binding protein [K11959]
- Mrad2831_1444: urea ABC transporter, permease protein UrtB [K11960]
- Mrad2831_3321: inner-membrane translocator [K11960]
- Mrad2831_4423: inner-membrane translocator [K11960]
- Mrad2831_5511: urea ABC transporter, permease protein UrtB [K11960]
- Mrad2831_1445: urea ABC transporter, permease protein UrtC [K11961]
- Mrad2831_3320: inner-membrane translocator [K11961]
- Mrad2831_4424: ABC transporter related [K11961]
- Mrad2831_5510: urea ABC transporter, permease protein UrtC [K11961]
- Mrad2831_1446: urea ABC transporter, ATP-binding protein UrtD [K11962]
- Mrad2831_3319: ABC transporter related [K11962]
- Mrad2831_5509: urea ABC transporter, ATP-binding protein UrtD [K11962]
- Mrad2831_1447: urea ABC transporter, ATP-binding protein UrtE [K11963]
- Mrad2831_3318: ABC transporter related [K11963]
- Mrad2831_4425: ABC transporter related [K11963]
- Mrad2831_5508: urea ABC transporter, ATP-binding protein UrtE [K11963]
- Mrad2831_2885: extracellular solute-binding protein family 5 [K15580]
- Mrad2831_2886: binding-protein-dependent transport systems inner membrane component [K15581]
- Mrad2831_2887: binding-protein-dependent transport systems inner membrane component [K15582]
- Mrad2831_3283: extracellular solute-binding protein family 5 [K12368]
- Mrad2831_6076: nickel ABC transporter, periplasmic nickel-binding protein [K15584]
- Mrad2831_6075: nickel ABC transporter, permease subunit NikB [K15585]
- Mrad2831_6074: binding-protein-dependent transport systems inner membrane component [K15586]
- Mrad2831_6073: ABC transporter related [K15587; EC 7.2.2.11]
- Mrad2831_6072: ABC transporter related [K10824; EC 7.2.2.11]
- Mrad2831_3243: extracellular solute-binding protein family 5 [K13889]
- Mrad2831_3242: binding-protein-dependent transport systems inner membrane component [K13890]
- Mrad2831_3241: binding-protein-dependent transport systems inner membrane component [K13891]
- Mrad2831_3244: oligopeptide/dipeptide ABC transporter, ATPase subunit [K13892]
- Mrad2831_3639: extracellular solute-binding protein family 5 [K13893]
- Mrad2831_3640: extracellular solute-binding protein family 5 [K13893]
- Mrad2831_3641: binding-protein-dependent transport systems inner membrane component [K13894]
- Mrad2831_4323: binding-protein-dependent transport systems inner membrane component [K13895]
- Mrad2831_0817: ABC transporter related [K13896]
- Mrad2831_2087: capsule polysaccharide export protein-like protein [K10107]
- Mrad2831_5053: lipopolysaccharide biosynthesis protein [K10107]
- Mrad2831_5579: lipopolysaccharide biosynthesis protein [K10107]
- Mrad2831_1205: ABC-2 type transporter [K09688]
- Mrad2831_6193: ABC-2 type transporter [K09688]
- Mrad2831_5580: ABC transporter related [K09689; EC 7.6.2.12]
- Mrad2831_4621: ABC-2 type transporter [K09690]
- Mrad2831_4620: ABC transporter related [K09691; EC 7.5.2.14]
- Mrad2831_2040: lipoprotein releasing system, transmembrane protein, LolC/E family [K09808]
- Mrad2831_2039: ABC transporter related [K09810; EC 7.6.2.-]
- Mrad2831_5341: heme exporter protein CcmD [K02196]
- Mrad2831_5342: heme exporter protein CcmC [K02195]
- Mrad2831_5769: heme exporter protein CcmB [K02194]
- Mrad2831_5768: heme exporter protein CcmA [K02193; EC 7.6.2.5]
- Mrad2831_0556: permease YjgP/YjgQ family protein [K07091]
- Mrad2831_0555: permease YjgP/YjgQ family protein [K11720]
- Mrad2831_5470: ABC transporter related [K06861; EC 7.5.2.5]
- Mrad2831_2981: protein of unknown function DUF214 [K09811]
- Mrad2831_2980: cell division ATP-binding protein FtsE [K09812]
- Mrad2831_5589: ABC transporter related [K11085; EC 7.5.2.6]
- Mrad2831_6494: type I secretion system ATPase [K11004]
- Mrad2831_4874: ABC transporter related [K13409]
- Mrad2831_1927: ABC transporter related [K24821]
- Mrad2831_0462: ABC transporter related [K18893]
- Mrad2831_5907: type I secretion system ATPase [K12536]
- Mrad2831_6292: type I secretion system ATPase [K12536]
- Mrad2831_3430: ABC transporter domain protein [K02471]
